Ethanolamine degradation in Morganella psychrotolerans

Class: Amine and polyamine degradation. Proteins placed by automatic annotation (unreviewed entries).

Member: ethanolamine ammonia-lyase (EC 4.3.1.7). Genes: eutB (AYY18_06680, A0A1B8H9X1), eutC (AYY18_06685, A0A1B8HAU6)
  ethanolamine = acetaldehyde + NH4(+) [RHEA:15313]
